MapMan bin: Protein homeostasis > ubiquitin-proteasome system > N-degron pathways > Ac/N-degron pathway > Doa10 E3 ubiquitin ligase complex > E2 ubiquitin-conjugating component Ubc33/34
Species: Physcomitrium patens
Database: MapMan bin assignment (MapMan store resource 542)
Identifier: 19.2.1.1.1.3
Parent bin: Protein homeostasis > ubiquitin-proteasome system > N-degron pathways > Ac/N-degron pathway > Doa10 E3 ubiquitin ligase complex

Genes assigned to this bin (1):
- pp3c22_19100v3.1
